Organism: Hanamia caeni. Proteins placed by automatic annotation (unreviewed entries).

Sub-pathway: L-homocysteine from S-adenosyl-L-homocysteine
Step 1 of 1: adenosylhomocysteinase (EC 3.13.2.1). Genes: ahcY (EFY79_09380, A0A3M9NGQ2)
  S-adenosyl-L-homocysteine + H2O = L-homocysteine + adenosine [RHEA:21708]

Pathway: L-homocysteine biosynthesis (amino-acid biosynthesis) in Hanamia caeni.
